MapMan bin: Protein homeostasis > ubiquitin-proteasome system > ubiquitin-fold protein deconjugation > ubiquitin deconjugation > UBP deubiquitinase activities
Species: Beta vulgaris subsp. vulgaris
Database: MapMan bin assignment (MapMan store resource 534)
Identifier: 19.2.3.1.1
Parent bin: Protein homeostasis > ubiquitin-proteasome system > ubiquitin-fold protein deconjugation > ubiquitin deconjugation
Child terms with annotated genes: Protein homeostasis > ubiquitin-proteasome system > ubiquitin-fold protein deconjugation > ubiquitin deconjugation > UBP deubiquitinase activities > deubiquitinase (UBP1-2) (1); Protein homeostasis > ubiquitin-proteasome system > ubiquitin-fold protein deconjugation > ubiquitin deconjugation > UBP deubiquitinase activities > deubiquitinase (UBP26) (1); Protein homeostasis > ubiquitin-proteasome system > ubiquitin-fold protein deconjugation > ubiquitin deconjugation > UBP deubiquitinase activities > deubiquitinase (UBP27) (1); Protein homeostasis > ubiquitin-proteasome system > ubiquitin-fold protein deconjugation > ubiquitin deconjugation > UBP deubiquitinase activities > deubiquitinase (UBP3-4) (2); Protein homeostasis > ubiquitin-proteasome system > ubiquitin-fold protein deconjugation > ubiquitin deconjugation > UBP deubiquitinase activities > deubiquitinase (UBP5/8-11) (4); Protein homeostasis > ubiquitin-proteasome system > ubiquitin-fold protein deconjugation > ubiquitin deconjugation > UBP deubiquitinase activities > deubiquitinase (UBP6-7) (1); Protein homeostasis > ubiquitin-proteasome system > ubiquitin-fold protein deconjugation > ubiquitin deconjugation > UBP deubiquitinase activities > deubiquitinase (UBP12-13) (2); Protein homeostasis > ubiquitin-proteasome system > ubiquitin-fold protein deconjugation > ubiquitin deconjugation > UBP deubiquitinase activities > deubiquitinase (UBP15-21) (4); Protein homeostasis > ubiquitin-proteasome system > ubiquitin-fold protein deconjugation > ubiquitin deconjugation > UBP deubiquitinase activities > deubiquitinase (UBP22) (1); Protein homeostasis > ubiquitin-proteasome system > ubiquitin-fold protein deconjugation > ubiquitin deconjugation > UBP deubiquitinase activities > deubiquitinase (UBP23) (1); Protein homeostasis > ubiquitin-proteasome system > ubiquitin-fold protein deconjugation > ubiquitin deconjugation > UBP deubiquitinase activities > deubiquitinase (UBP24) (1)

Protein homeostasis > ubiquitin-proteasome system > ubiquitin-fold protein deconjugation > ubiquitin deconjugation > UBP deubiquitinase activities > deubiquitinase (UBP1-2) (1):
bv2_033400_ghzx

Protein homeostasis > ubiquitin-proteasome system > ubiquitin-fold protein deconjugation > ubiquitin deconjugation > UBP deubiquitinase activities > deubiquitinase (UBP26) (1):
- bv2_035690_efqh

Protein homeostasis > ubiquitin-proteasome system > ubiquitin-fold protein deconjugation > ubiquitin deconjugation > UBP deubiquitinase activities > deubiquitinase (UBP27) (1):
bv6_133440_kxpa

Protein homeostasis > ubiquitin-proteasome system > ubiquitin-fold protein deconjugation > ubiquitin deconjugation > UBP deubiquitinase activities > deubiquitinase (UBP3-4) (2):
- bv6_135050_tqkk
- bv9_215030_dccp

Protein homeostasis > ubiquitin-proteasome system > ubiquitin-fold protein deconjugation > ubiquitin deconjugation > UBP deubiquitinase activities > deubiquitinase (UBP5/8-11) (4):
- bv1_013070_xzqh
- bv5_104230_ukwr
- bv5_108750_kzhc
- bv7_171320_ttug

Protein homeostasis > ubiquitin-proteasome system > ubiquitin-fold protein deconjugation > ubiquitin deconjugation > UBP deubiquitinase activities > deubiquitinase (UBP6-7) (1):
bv2_046170_pajf

Protein homeostasis > ubiquitin-proteasome system > ubiquitin-fold protein deconjugation > ubiquitin deconjugation > UBP deubiquitinase activities > deubiquitinase (UBP12-13) (2):
- bv5_109330_prus
- bv7_171470_wdks

Protein homeostasis > ubiquitin-proteasome system > ubiquitin-fold protein deconjugation > ubiquitin deconjugation > UBP deubiquitinase activities > deubiquitinase (UBP15-21) (4):
- bv1_007770_ztcd
- bv2_045140_hajd
- bv4_094180_rkqg
- bv6_139030_kfgq

Protein homeostasis > ubiquitin-proteasome system > ubiquitin-fold protein deconjugation > ubiquitin deconjugation > UBP deubiquitinase activities > deubiquitinase (UBP22) (1):
bv2_044210_ungx

Protein homeostasis > ubiquitin-proteasome system > ubiquitin-fold protein deconjugation > ubiquitin deconjugation > UBP deubiquitinase activities > deubiquitinase (UBP23) (1):
- bv7_164400_stja

Protein homeostasis > ubiquitin-proteasome system > ubiquitin-fold protein deconjugation > ubiquitin deconjugation > UBP deubiquitinase activities > deubiquitinase (UBP24) (1):
- bv1_005320_xngr
